# Histidine metabolism - Eucalyptus grandis (rose gum)
KEGG pathway egr00340
Organism: Eucalyptus grandis (rose gum) (Eukaryotes > Plants > Eudicots > Myrtle family)
Genes are placed on KEGG's reference pathway by orthology. The organism may not use every step.
Class: Metabolism > Amino acid metabolism

Histidine biosynthesis, PRPP => histidine (module M00026, complete in this genome):
(1) 5-Phospho-alpha-D-ribose 1-diphosphate <=> 1-(5-Phospho-D-ribosyl)-ATP. 1-(5-Phospho-D-ribosyl)-ATP + Diphosphate <=> ATP + 5-Phospho-alpha-D-ribose 1-diphosphate (R01071, EC 2.4.2.17). Catalysed by ATP phosphoribosyltransferase: 104452585, 104454871, 120291274, 120291508.
(2) 1-(5-Phospho-D-ribosyl)-ATP => Phosphoribosyl-AMP. 1-(5-Phospho-D-ribosyl)-ATP + H2O <=> Phosphoribosyl-AMP + Diphosphate (R04035, EC 3.6.1.31). Catalysed by phosphoribosyl-AMP cyclohydrolase / phosphoribosyl-ATP pyrophosphohydrolase: 104449070.
(3) Phosphoribosyl-AMP => 5-(5-Phospho-D-ribosylaminoformimino)-1-(5-phosphoribosyl)-imidazole-4-carboxamide. Phosphoribosyl-AMP + H2O <=> 5-(5-Phospho-D-ribosylaminoformimino)-1-(5-phosphoribosyl)-imidazole-4-carboxamide (R04037, EC 3.5.4.19). Catalysed by phosphoribosyl-AMP cyclohydrolase / phosphoribosyl-ATP pyrophosphohydrolase: 104449070.
(4) 5-(5-Phospho-D-ribosylaminoformimino)-1-(5-phosphoribosyl)-imidazole-4-carboxamide <=> N-(5'-Phospho-D-1'-ribulosylformimino)-5-amino-1-(5''-phospho-D-ribosyl)-4-imidazolecarboxamide (R04640, EC 5.3.1.16). Catalysed by phosphoribosylformimino-5-aminoimidazole carboxamide ribotide isomerase: 104447778.
(5) N-(5'-Phospho-D-1'-ribulosylformimino)-5-amino-1-(5''-phospho-D-ribosyl)-4-imidazolecarboxamide => D-erythro-1-(Imidazol-4-yl)glycerol 3-phosphate. N-(5'-Phospho-D-1'-ribulosylformimino)-5-amino-1-(5''-phospho-D-ribosyl)-4-imidazolecarboxamide + L-Glutamine <=> D-erythro-1-(Imidazol-4-yl)glycerol 3-phosphate + 1-(5'-Phosphoribosyl)-5-amino-4-imidazolecarboxamide + L-Glutamate (R04558, EC 4.3.2.10). Catalysed by imidazole glycerol-phosphate synthase: 104448212.
(6) D-erythro-1-(Imidazol-4-yl)glycerol 3-phosphate => 3-(Imidazol-4-yl)-2-oxopropyl phosphate. D-erythro-1-(Imidazol-4-yl)glycerol 3-phosphate <=> 3-(Imidazol-4-yl)-2-oxopropyl phosphate + H2O (R03457, EC 4.2.1.19). Catalysed by imidazoleglycerol-phosphate dehydratase: 104414819.
(7) 3-(Imidazol-4-yl)-2-oxopropyl phosphate <=> L-Histidinol phosphate. L-Histidinol phosphate + 2-Oxoglutarate <=> 3-(Imidazol-4-yl)-2-oxopropyl phosphate + L-Glutamate (R03243, EC 2.6.1.9). Catalysed by histidinol-phosphate aminotransferase: 104453292, 104428021.
(8) L-Histidinol phosphate => L-Histidinol. L-Histidinol phosphate + H2O <=> L-Histidinol + Orthophosphate (R03013, EC 3.1.3.15). Catalysed by inositol-phosphate phosphatase / L-galactose 1-phosphate phosphatase / histidinol-phosphatase: 104453354.
(9) L-Histidinol => L-Histidinal. L-Histidinol + NAD+ <=> L-Histidinal + NADH + H+ (R03012, EC 1.1.1.23). Catalysed by histidinol dehydrogenase: 104440666.
(10) L-Histidinal => L-Histidine. L-Histidinal + H2O + NAD+ <=> L-Histidine + NADH + H+ (R01163, EC 1.1.1.23). Catalysed by histidinol dehydrogenase: 104440666.

Further reactions:
Imidazole-4-acetaldehyde => Imidazole-4-acetate. Imidazole-4-acetaldehyde + NAD+ + H2O <=> Imidazole-4-acetate + NADH + H+ (R04065, EC 1.2.1.3). Catalysed by aldehyde dehydrogenase (NAD+): 104418507, 104433835, 104433839, 104433837, 104433549, 104421521, 104423292, 104415976, 104419280, 104419683, 104450515, 104419281, 104426277, 120290781; aldehyde dehydrogenase family 7 member A1: 104450978.
Carnosine => beta-Alanyl-N(pi)-methyl-L-histidine. S-Adenosyl-L-methionine + Carnosine <=> S-Adenosyl-L-homocysteine + beta-Alanyl-N(pi)-methyl-L-histidine (R02144, EC 2.1.1.22). Catalysed by carnosine N-methyltransferase: 104425159.

Modules complete in this genome:
Histidine biosynthesis, PRPP => histidine (M00026)
